MapMan bin: Lipid metabolism > fatty acid biosynthesis > acetyl-CoA generation > plastidial pyruvate kinase
Species: Chara braunii
Database: MapMan bin assignment (PLAZA 5.0)
Identifier: 5.1.2.1
Parent bin: Lipid metabolism > fatty acid biosynthesis > acetyl-CoA generation

Genes assigned to this bin (4):
CBR_g22263 CBR_g3803 CBR_g38623 CBR_g38625
